Organism: Glycine max. Proteins placed by automatic annotation (unreviewed entries).

Sub-pathway: L-glutamate 5-semialdehyde from L-glutamate
Step 2 of 2: glutamate-5-semialdehyde dehydrogenase (EC 1.2.1.41); glutamate 5-kinase (EC 2.7.2.11). Genes: p5CS (C0MP13), ALDH18B1 (I1J6X7), ALDH18B2 (I1JI26), ALDH18B3 (I1JLN5), LOC100800143 (I1KK37), ALDH18B4 (I1M826), LOC100791063 (I1N2N0), P5CS (Q6RUF7), GLYMA_18G034300 (A0A0R0EVL3)
  L-glutamate 5-semialdehyde + phosphate + NADP(+) = L-glutamyl 5-phosphate + NADPH + H(+) [RHEA:19541]
  L-glutamate + ATP = L-glutamyl 5-phosphate + ADP [RHEA:14877]

Sub-pathway: L-glutamate 5-semialdehyde from L-ornithine
Step 1 of 1: ornithine aminotransferase (EC 2.6.1.13). Genes: LOC732572 (I1K3G1), LOC100801609 (I1KRV5), GLYMA_08G245800 (K7L8N8), GLYMA_15G181100 (K7MC65), Q38IW9, GLYMA_19G189900 (A0A0R0F0Y3), GLYMA_17G184700 (A0A0R0FMY8), GLYMA_02G189300 (A0A0R0KYP1)
  a 2-oxocarboxylate + L-ornithine = L-glutamate 5-semialdehyde + an L-alpha-amino acid [RHEA:13877]

Sub-pathway: L-proline from L-glutamate 5-semialdehyde
Step 1 of 1: pyrroline-5-carboxylate reductase (EC 1.5.1.2). Genes: LOC100784362 (K7KEQ2)
  L-proline + NAD(+) = (S)-1-pyrroline-5-carboxylate + NADH + 2 H(+) [RHEA:14105]
  L-proline + NADP(+) = (S)-1-pyrroline-5-carboxylate + NADPH + 2 H(+) [RHEA:14109]
Step 1 of 1: pyrroline-5-carboxylate reductase (EC 1.5.1.2). Genes: P5CR (A0A0R0ELE0)
  L-proline + NADP(+) = (S)-1-pyrroline-5-carboxylate + NADPH + 2 H(+) [RHEA:14109]
  L-proline + NAD(+) = (S)-1-pyrroline-5-carboxylate + NADH + 2 H(+) [RHEA:14105]

Pathway: L-proline biosynthesis (amino-acid biosynthesis) in Glycine max.
